Organism: Pandoraea faecigallinarum. Proteins placed by automatic annotation (unreviewed entries).

Sub-pathway: glutathione from L-cysteine and L-glutamate
Step 1 of 2: glutamate--cysteine ligase (EC 6.3.2.2). Genes: gshA (AB870_01490, A0A0H3WXJ4)
  L-cysteine + L-glutamate + ATP = gamma-L-glutamyl-L-cysteine + ADP + phosphate + H(+) [RHEA:13285]
Step 2 of 2: glutathione synthase (EC 6.3.2.3). Genes: gshB (AB870_13800, A0A0H3WTJ8)
  gamma-L-glutamyl-L-cysteine + glycine + ATP = glutathione + ADP + phosphate + H(+) [RHEA:13557]

Pathway: glutathione biosynthesis (sulfur metabolism) in Pandoraea faecigallinarum.
